L-isoleucine biosynthesis in Paecilomyces variotii

Class: Amino-acid biosynthesis. Proteins placed by automatic annotation (unreviewed entries).

Sub-pathway: 2-oxobutanoate from L-threonine
Step 1 of 1: threonine ammonia-lyase (EC 4.3.1.19). Genes: C8Q69DRAFT_475244 (A0A443HMV3)
  L-threonine = 2-oxobutanoate + NH4(+) [RHEA:22108]

Sub-pathway: L-isoleucine from 2-oxobutanoate
Step 1 of 4: acetolactate synthase (EC 2.2.1.6). Genes: C8Q69DRAFT_480143 (A0A443HK46), C8Q69DRAFT_19633 (A0A443I5M2)
  2 pyruvate + H(+) = (2S)-2-acetolactate + CO2 [RHEA:25249]
Step 2 of 4: ketol-acid reductoisomerase (NADP(+)) (EC 1.1.1.86); ketol-acid reductoisomerase [NAD(P)(+)] (EC 1.1.1.383). Genes: C8Q69DRAFT_145381 (A0A443I0U2)
  (2R)-2,3-dihydroxy-3-methylbutanoate + NADP(+) = (2S)-2-acetolactate + NADPH + H(+) [RHEA:22068]
  (2R,3R)-2,3-dihydroxy-3-methylpentanoate + NADP(+) = (S)-2-ethyl-2-hydroxy-3-oxobutanoate + NADPH + H(+) [RHEA:13493]
Step 3 of 4: dihydroxy-acid dehydratase (EC 4.2.1.9). Genes: C8Q69DRAFT_398923 (A0A443I354)
  (2R)-2,3-dihydroxy-3-methylbutanoate = 3-methyl-2-oxobutanoate + H2O [RHEA:24809]
  (2R,3R)-2,3-dihydroxy-3-methylpentanoate = (S)-3-methyl-2-oxopentanoate + H2O [RHEA:27694]
Step 3 of 4: dihydroxy-acid dehydratase (EC 4.2.1.9). Genes: C8Q69DRAFT_445246 (A0A443HU10), C8Q69DRAFT_459846 (A0A443I3N6)
  (2R,3R)-2,3-dihydroxy-3-methylpentanoate = (S)-3-methyl-2-oxopentanoate + H2O [RHEA:27694]
  (2R)-2,3-dihydroxy-3-methylbutanoate = 3-methyl-2-oxobutanoate + H2O [RHEA:24809]

Not placed at a step:
Other members. Genes: C8Q69DRAFT_455322 (A0A443I015)
